Carbohydrate-active enzymes of one genome, by CAZy family (locus or protein name [GenBank protein]).
Glycoside Hydrolases (GH) in 19 proteins; GlycosylTransferases (GT) in 28 proteins; Polysaccharide Lyases (PL) in 1 proteins; Auxiliary Activitys (AA) in 1 proteins; Carbohydrate-Binding Modules (CBM) in 16 proteins

GH3 (1): GBQ70_03100 (NagZ) [QFR19486.1]
GH9 (1): GBQ70_07390 [QFR20275.1]
GH13 (3): GBQ70_03575 [QFR19574.1]; GBQ70_03580 [QFR19575.1]; GBQ70_14460 [QFR21592.1]
GH13+CBM20 (1): GBQ70_04340 [QFR21889.1]
GH32 (1): GBQ70_12825 [QFR21290.1]
GH68 (1): GBQ70_12820 [QFR21289.1]
GH179 (1): GBQ70_06270 [QFR20071.1]
GHnc (1): GBQ70_02635 [QFR19395.1]
GT2 (13): GBQ70_13340 [QFR21384.1]; GBQ70_01060 [QFR19093.1]; GBQ70_04030 [QFR19653.1]; GBQ70_01645 [QFR19208.1]; GBQ70_03665 [QFR19587.1]; GBQ70_10430 [QFR20842.1]; GBQ70_14520 [QFR21604.1]; GBQ70_13365 [QFR21936.1]; GBQ70_02410 [QFR19352.1]; GBQ70_03730 [QFR21884.1]; GBQ70_11405 [QFR21027.1]; GBQ70_15610 (AglJ) [QFR21806.1]; GBQ70_03255 [QFR19513.1]
GT4 (11): GBQ70_10325 [QFR20824.1]; GBQ70_03660 [QFR19586.1]; GBQ70_02955 [QFR19458.1]; GBQ70_03690 [QFR19589.1]; GBQ70_13115 [QFR21344.1]; GBQ70_03715 [QFR19594.1]; GBQ70_01085 [QFR19098.1]; GBQ70_13120 [QFR21345.1]; GBQ70_01080 [QFR19097.1]; GBQ70_01065 [QFR19094.1]; GBQ70_13250 [QFR21366.1]
GT66 (2): GBQ70_01055 [QFR19092.1]; GBQ70_10535 [QFR20861.1]
GT75 (1): GBQ70_14550 [QFR21610.1]
GT81 (1): GBQ70_02490 [QFR19367.1]
PL12 (1): GBQ70_03710 [QFR19593.1]
AA10+CBM5+CBM5 (1): GBQ70_10015 [QFR20762.1]
CBM5+CBM5 (2): GBQ70_00980 [QFR21865.1]; GBQ70_06260 [QFR20069.1]
CBM5+CBM5+GH18 (6): GBQ70_02975 [QFR19462.1]; GBQ70_01885 [QFR19255.1]; GBQ70_10595 [QFR20872.1]; GBQ70_01880 [QFR19254.1]; GBQ70_01895 [QFR19256.1]; GBQ70_01890 [QFR21868.1]
CBM5+CBM5+GH20 (1): GBQ70_10655 [QFR20883.1]
CBM5+GH18 (1): GBQ70_07580 [QFR21906.1]
CBM34+GH13 (1): GBQ70_04335 [QFR19708.1]
CBM108 (3): GBQ70_06280 [QFR20073.1]; GBQ70_14300 [QFR21562.1]; GBQ70_14295 [QFR21561.1]

This is Halomicrobium mukohataei ZPS1.